CDP-diacylglycerol biosynthesis in Candidatus Wolbachia massiliensis

Class: Phospholipid metabolism. Proteins placed by automatic annotation (unreviewed entries).

Sub-pathway: CDP-diacylglycerol from sn-glycerol 3-phosphate
Step 3 of 3: phosphatidate cytidylyltransferase (EC 2.7.7.41). Genes: ID128_05115 (A0A7L7YQX4)
  a 1,2-diacyl-sn-glycero-3-phosphate + CTP + H(+) = a CDP-1,2-diacyl-sn-glycerol + diphosphate [RHEA:16229]
